Phenylpropanoid biosynthesis, initial reactions

Organism: Eragrostis tef
Source: Plant Reactome R-ETE-1119582; GO: coumarin biosynthetic process (GO:0009805)

Inferred computationally, by protein orthology, from the curated rice pathway; names of forms and residue numbers follow that pathway's proteins.

Parent pathway: Secondary metabolism

Steps in order:

Reaction 1: Phenylalanine ammonia-lyase
Inputs: L-Phe
Outputs: NH3 + trans-cinnamate
Location: cytosol
Enzyme or catalyst: phenylalanine ammonia-lyase, phenylalanine ammonia-lyase activity (EC 4.3.1.24)
Where:
  L-Phe = L-phenylalanine zwitterion
  trans-cinnamate = trans-cinnamic acid
  phenylalanine ammonia-lyase = any of Homologues of phenylalanine ammonia-lyase (LOC_OS02G41680.1), Homologues of phenylalanine ammonia-lyase (LOC_OS04G43800.1), Homologues of phenylalanine ammonia-lyase (LOC_OS02G41630.1), Et_4A_032861
  Homologues of phenylalanine ammonia-lyase (LOC_OS02G41680.1) = any of Et_1B_014403, Et_1A_009583, Et_1B_013364
  Homologues of phenylalanine ammonia-lyase (LOC_OS04G43800.1) = any of Et_7B_055946, Et_7A_053178
  Homologues of phenylalanine ammonia-lyase (LOC_OS02G41630.1) = any of Et_1B_014400, Et_7B_055947, Et_7A_052546
Follows, from another pathway: aromatic amino acid transferase (in Phenylalanine biosynthesis I)
Followed by: step 2

Reaction 2: Trans-cinnamate 4-monooxygenase
Inputs: trans-cinnamate + O2 + NADPH + H+
Outputs: H2O + NADP+ + 4-coumarate
Location: cytosol
Enzyme or catalyst: Homologues of cytochrome P450 (LOC_OS05G25640.1), trans-cinnamate 4-monooxygenase activity (EC 1.14.14.91)
Where:
  4-coumarate = trans-4-coumaric acid
  Homologues of cytochrome P450 (LOC_OS05G25640.1) = any of Et_9A_061447, Et_9B_064025, Et_9A_061454, Et_9A_062826

Genes (13): Et_1A_009583, Et_1B_013364, Et_1B_014400, Et_1B_014403, Et_4A_032861, Et_7A_052546, Et_7A_053178, Et_7B_055946, Et_7B_055947, Et_9A_061447, Et_9A_061454, Et_9A_062826, Et_9B_064025